A KEGG organism pathway
Organism: Citrobacter koseri (Prokaryotes > Bacteria > Enterobacteria > Citrobacter)
Projected from a reference pathway through KEGG orthologs, so not all of it need apply to this organism.

## Genes
CKO_04277: hypothetical protein [K01934; EC 6.3.3.2]
CKO_03333: hypothetical protein [K00287; EC 1.5.1.3]
CKO_00237: hypothetical protein [K00600; EC 2.1.2.1]
CKO_04194: hypothetical protein [K00560; EC 2.1.1.45]
CKO_02822: hypothetical protein [K00547; EC 2.1.1.10]
CKO_03902: hypothetical protein [K00548; EC 2.1.1.13]

This pathway is Folate transport and metabolism - Citrobacter koseri.
KEGG pathway cko04981
Class: Organismal Systems > Digestive system
